methylerythritol phosphate pathway I in Halopteris paniculata
Subsystem of phaeogem Halopteris paniculata, a genome-scale metabolic model of Halopteris paniculata. It holds 9 reactions and 14 genes.

- H+ + 2-C-methyl-D-erythritol 4-phosphate + CTP → 4-(cytidine 5'-diphospho)-2-C-methyl-D-erythritol + diphosphate in the cytosol. CTP: 2-C-Methyl-D-erythritol 4-phosphate cytidylyltransferase, encoded by H_paniculata_contig5019_12266_1.
- 4-(cytidine 5'-diphospho)-2-C-methyl-D-erythritol + ATP → H+ + 2-phospho-4-(cytidine 5'-diphospho)-2-C-methyl-D-erythritol + ADP in the cytosol. ATP: 4-(Cytidine 5'-diphospho)-2-C-methyl-D-erythritol, encoded by H_paniculata_contig4292_10972_1.
- 2-phospho-4-(cytidine 5'-diphospho)-2-C-methyl-D-erythritol → 2-C-methyl-D-erythritol-2,4-cyclodiphosphate + CMP in the cytosol. 2-Phospho-4-(cytidine 5'-diphospho)-2-C-methyl-D-erythritol, encoded by H_paniculata_contig23913_6467_1.
- 2-C-methyl-D-erythritol-2,4-cyclodiphosphate + a reduced flavodoxin → (E)-4-hydroxy-3-methylbut-2-en-1-yl diphosphate + an oxidized flavodoxin + H2O + H+ in the cytosol. RXN-15878, encoded by H_paniculata_contig14699_2802_1.
- (E)-4-hydroxy-3-methylbut-2-en-1-yl diphosphate + 2 a reduced ferredoxin [iron-sulfur] cluster + 2 H+ → H2O + 3-methylbut-3-en-1-yl diphosphate + 2 an oxidized ferredoxin [iron-sulfur] cluster in the cytosol. isopentenyl-diphosphate:NAD(P)+ oxidoreductase, encoded by (H_paniculata_contig1266_1663_1) or (H_paniculata_contig10685_439_1).
- 3-methylbut-3-en-1-yl diphosphate ⇌ prenyl diphosphate in the cytosol. Isopentenyl-diphosphate delta3-delta2-isomerase, encoded by (H_paniculata_contig15757_3338_1) or (H_paniculata_contig36953_9754_1) or (H_paniculata_contig6882_14805_1) or (H_paniculata_contig12562_1609_1).
- (E)-4-hydroxy-3-methylbut-2-en-1-yl diphosphate + 2 a reduced ferredoxin [iron-sulfur] cluster + 2 H+ → prenyl diphosphate + 2 an oxidized ferredoxin [iron-sulfur] cluster + H2O in the cytosol. dimethyallyl diphosphate:NADP+ oxidoreductase, encoded by (H_paniculata_contig1266_1663_1) or (H_paniculata_contig10685_439_1).
- 2-C-methyl-D-erythritol 4-phosphate + NADP+ ⇌ 1-deoxy-D-xylulose 5-phosphate + NADPH + H+ in the cytosol. 1-Deoxy-D-xylulose-5-phosphate isomeroreductase, encoded by H_paniculata_contig14145_2526_1.
- H+ + pyruvate + D-glyceraldehyde 3-phosphate → 1-deoxy-D-xylulose 5-phosphate + CO2 in the cytosol. 1-Deoxy-D-xylulose-5-phosphate pyruvate-lyase (carboxylating), encoded by (H_paniculata_contig415_10663_1) or (H_paniculata_contig4586_11484_1) or (H_paniculata_contig3351_8977_1).